Starch and sucrose metabolism - Novilysobacter ciconiae
KEGG pathway lcic00500
Organism: Novilysobacter ciconiae (Prokaryotes > Bacteria > other Gammaproteobacteria > Novilysobacter)
The steps and any description are KEGG's general ones. This genome's genes are matched to them by orthology.
Only part of this genome's gene assignments is listed here.
Class: Metabolism > Carbohydrate metabolism

[Reactions]
  D-Glucose 1-phosphate => UDP-glucose. UTP + D-Glucose 1-phosphate <=> Diphosphate + UDP-glucose (R00289, EC 2.7.7.9). Catalysed by UTP--glucose-1-phosphate uridylyltransferase: galU (INQ41_06475).
  D-Glucose 1-phosphate <=> D-Glucose 6-phosphate (R08639, EC 5.4.2.2). Catalysed by phosphoglucomutase: INQ41_07145; phosphomannomutase / phosphoglucomutase: INQ41_00820.
  D-Glucose 6-phosphate <=> D-Fructose 6-phosphate (R00771, EC 5.3.1.9). Catalysed by glucose-6-phosphate isomerase: pgi (INQ41_07150).
